Pyrimidine biosynthesis in Candidatus Schneideria nysicola

Genome GCF_019923565.1 (Gammaproteobacteria); 4 of 10 orthologous groups present.

- Adk, Adenylate kinase (COG0563; EC 2.7.4.3): KEC37_RS01485 (WP_223139423.1, 215 aa)
- PyrH, Uridylate kinase (COG0528; EC 2.7.4.22): KEC37_RS01650 (WP_223139448.1, 247 aa)
- Ndk, Nucleoside diphosphate kinase (COG0105; EC 2.7.4.6): KEC37_RS02665 (WP_223139566.1, 142 aa)
- PyrG, CTP synthase (UTP-ammonia lyase) (COG0504; EC 6.3.4.2): KEC37_RS01570 (WP_223139439.1, 541 aa)
Not found in this genome: PyrB (COG0540), PyrC (COG0418), AllB (COG0044), PyrD (COG0167), PyrE (COG0461), PyrF (COG0284)
